Organism: Vaccinium macrocarpon
Source: MapMan bin assignment (PLAZA 5.0)

Component CSN1 (2):
vmacro13332, vmacro20965

Component CSN2 (2):
vmacro04105, vmacro14282

Component CSN3 (1):
vmacro05936

Component CSN4 (1):
vmacro21627

Component CSN5 (1):
vmacro01979

Component CSN6 (1):
vmacro09793

Component CSN7 (2):
vmacro13493, vmacro21057

Component CSN8 (1):
vmacro01793

MapMan bin: Protein homeostasis > ubiquitin-proteasome system > ubiquitin-fold protein deconjugation > RUB deconjugation > COP9 signalosome complex
Identifier: 19.2.3.3.1
Parent bin: Protein homeostasis > ubiquitin-proteasome system > ubiquitin-fold protein deconjugation > RUB deconjugation
Child terms with annotated genes: Protein homeostasis > ubiquitin-proteasome system > ubiquitin-fold protein deconjugation > RUB deconjugation > COP9 signalosome complex > component CSN1 (2); Protein homeostasis > ubiquitin-proteasome system > ubiquitin-fold protein deconjugation > RUB deconjugation > COP9 signalosome complex > component CSN2 (2); Protein homeostasis > ubiquitin-proteasome system > ubiquitin-fold protein deconjugation > RUB deconjugation > COP9 signalosome complex > component CSN3 (1); Protein homeostasis > ubiquitin-proteasome system > ubiquitin-fold protein deconjugation > RUB deconjugation > COP9 signalosome complex > component CSN4 (1); Protein homeostasis > ubiquitin-proteasome system > ubiquitin-fold protein deconjugation > RUB deconjugation > COP9 signalosome complex > component CSN5 (1); Protein homeostasis > ubiquitin-proteasome system > ubiquitin-fold protein deconjugation > RUB deconjugation > COP9 signalosome complex > component CSN6 (1); Protein homeostasis > ubiquitin-proteasome system > ubiquitin-fold protein deconjugation > RUB deconjugation > COP9 signalosome complex > component CSN7 (2); Protein homeostasis > ubiquitin-proteasome system > ubiquitin-fold protein deconjugation > RUB deconjugation > COP9 signalosome complex > component CSN8 (1)
